One subsystem of Path2Models BMID000000140329, a genome-scale metabolic model of Listeria welshimeri serovar 6b (strain ATCC 35897 / DSM 20650 / SLCC5334): 35 reactions and 46 genes.
The model assigns no subsystems; reactions are grouped by the KEGG pathway of their KEGG reaction, so a group may be only a fragment of its pathway. Arrows are two-way because the pipeline did not curate directions.

- ATP + L-aspartate(1-) <-> 4-phosphonato-L-aspartic acid(2-) + ADP in the intracellular. ATP:L-aspartate 4-phosphotransferase (EC 2.7.2.4), encoded by lwe1190 or lwe1453 or lwe2323 or MetaCyc_GI5X_1211_MONOMER or MetaCyc_GI5X_1475_MONOMER or MetaCyc_GI5X_2398_MONOMER.
- H(+) + 4-phosphonato-L-aspartic acid(2-) + NADPH <-> L-aspartate 4-semialdehyde + NADP(+) + phosphate in the intracellular. L-Aspartate-4-semialdehyde:NADP+ oxidoreductase (phosphorylating) (EC 1.2.1.11), encoded by lwe1454 or MetaCyc_GI5X_1476_MONOMER.
- H(+) + NADH(2-) + L-aspartate 4-semialdehyde <-> L-homoserine zwitterion + NAD(+) in the intracellular. L-Homoserine:NAD+ oxidoreductase (EC 1.1.1.3), encoded by lwe2496.
- H(+) + L-aspartate 4-semialdehyde + NADPH <-> L-homoserine zwitterion + NADP(+) in the intracellular. L-homoserine:NADP+ oxidoreductase (EC 1.1.1.3), encoded by lwe2496 or MetaCyc_GI5X_2572_MONOMER.
- CoA + O-acetyl-L-homoserine zwitterion <-> acetyl-CoA(4-) + L-homoserine zwitterion in the intracellular. Acetyl-CoA:L-homoserine O-acetyltransferase (EC 2.3.1.31), encoded by lwe0561 or MetaCyc_GI5X_577_MONOMER.
- CoA + O-acetyl-L-serine zwitterion <-> acetyl-CoA(4-) + L-serine in the intracellular. acetyl-CoA:L-serine O-acetyltransferase (EC 2.3.1.30), encoded by lwe0201 or MetaCyc_GI5X_217_MONOMER.
- 2-aminoacrylic acid + H2O <-> L-serine in the intracellular. L-Serine hydro-lyase (EC 4.3.1.17), encoded by lwe1831 or lwe1832.
- H(+) + NADH(2-) + 3-mercaptopyruvate <-> NAD(+) + 3-Mercaptolactate in the intracellular. 3-Mercaptolactate:NAD+ oxidoreductase (EC 1.1.1.27), encoded by lwe0172 or lwe1034 or lwe1547 or lwe1685.
- adenine + 5-S-methyl-5-thio-alpha-D-ribofuranose <-> 5'-S-methyl-5'-thioadenosine + H2O in the intracellular. Methylthioadenosine methylthioribohydrolase (EC 3.2.2.16, 3.2.2.9), encoded by lwe1507.
- H2O + L-cystathionine dizwitterion <-> homocysteine zwitterion + NH4(+) + pyruvate in the intracellular. L-cystathionine L-homocysteine-lyase (deaminating; pyruvate-forming) (EC 4.4.1.8), encoded by lwe1697 or lwe2319 or MetaCyc_GI5X_1720_MONOMER or MetaCyc_GI5X_1719_MONOMER.
- homocysteine zwitterion + 5-methyltetrahydropteroyltri-L-glutamate(4-) <-> tetrahydropteroyltri-L-glutamate(4-) + L-methionine zwitterion in the intracellular. 5-Methyltetrahydropteroyltri-L-glutamate:L-homocysteine S-methyltransferase (EC 2.1.1.14), encoded by lwe1699 or lwe1696 or MetaCyc_GI5X_855_MONOMER or MetaCyc_GI5X_1721_MONOMER.
- 4-methylthio-2-oxobutanoate + L-glutamate <-> 2-oxoglutarate + L-methionine zwitterion in the intracellular. R07396 (EC 2.6.1.2, 2.6.1.42, 2.6.1.5, 2.6.1.57, 2.6.1.6, 2.6.1.73), encoded by lwe0260.
- 2-oxoglutarate + L-cysteate(1-) <-> 3-sulfonatopyruvate(2-) + L-glutamate in the intracellular. L-cysteate:2-oxoglutarate aminotransferase (EC 2.6.1.1), encoded by lwe1916 or MetaCyc_GI5X_1966_MONOMER or MetaCyc_GI5X_2324_MONOMER.
- 2-oxoglutarate + 3-sulfino-L-alanine <-> 3-sulfinyl-pyruvate + L-glutamate in the intracellular. 3-sulfino-L-alanine:2-oxoglutarate aminotransferase (EC 2.6.1.-, 2.6.1.1), encoded by lwe1916.
- 2-oxoglutarate + L-cysteine zwitterion <-> 3-mercaptopyruvate + L-glutamate in the intracellular. L-Cysteine:2-oxoglutarate aminotransferase (EC 2.6.1.1, 2.6.1.3), encoded by lwe1916.
- 2-oxoglutarate + L-cysteine zwitterion <-> 3-mercaptopyruvate + glutamate(1-) in the intracellular. L-cysteine:2-oxoglutarate aminotransferase (EC 2.6.1.1), encoded by lwe1916.
- H2O + ATP + L-methionine zwitterion <-> diphosphate(3-) + S-adenosyl-L-methionine + phosphate in the intracellular. ATP:L-methionine S-adenosyltransferase (EC 2.5.1.6), encoded by lwe1683 or MetaCyc_GI5X_1705_MONOMER.
- H(+) + a DNA 5-methylcytosine + S-adenosyl-L-homocysteine <-> DNA-Cytosines + S-adenosyl-L-methionine in the intracellular. S-Adenosyl-L-methionine:DNA (cytosine-5-)-methyltransferase (EC 2.1.1.37), encoded by lwe0291 or MetaCyc_GI5X_307_MONOMER.
- H(+) + S-adenosyl-L-homocysteine + L-methionine zwitterion <-> homocysteine zwitterion + S-adenosyl-L-methionine in the intracellular. S-Adenosyl-L-methionine:L-homocysteine S-methyltransferase (EC 2.1.1.-, 2.1.1.10), encoded by lwe1696 or lwe1699.
- homocysteine zwitterion + (S)-4,5-dihydroxypentane-2,3-dione <-> S-(5-deoxy-D-ribos-5-yl)-L-homocysteine zwitterion in the intracellular. S-(5-deoxy-D-ribos-5-yl)-L-homocysteine homocysteine-lyase [(4S)-4,5-dihydroxypentan-2,3-dione-forming] (EC 4.4.1.21), encoded by lwe1305 or MetaCyc_GI5X_1327_MONOMER.
- adenine + S-(5-deoxy-D-ribos-5-yl)-L-homocysteine zwitterion <-> S-adenosyl-L-homocysteine + H2O in the intracellular. S-Adenosyl-L-homocysteine homocysteinylribohydrolase (EC 3.2.2.9), encoded by lwe1507 or MetaCyc_GI5X_1529_MONOMER.
- O-succinyl-L-homoserinate(1-) + hydrogen sulfide <-> homocysteine zwitterion + succinate(2-) in the intracellular. O4-succinyl-L-homoserine:hydrogen sulfide S-(3-amino-3-carboxypropyl)transferase (EC 2.5.1.-, 2.5.1.48, 4.2.99.9), encoded by lwe1698.
- H(+) + thioredoxin + trioxidosulfanidosulfate(1-) + O-acetyl-L-homoserine zwitterion <-> homocysteine zwitterion + thioredoxin disulfide + acetate + HSO(3)(-) in the intracellular. O-acetyl-L-homoserine acetate-lyase (L-homocysteine forming) (EC 2.5.1.49), encoded by lwe1698 or lwe0562.
- acetate + L-cysteine zwitterion <-> O-acetyl-L-serine zwitterion + hydrogen sulfide in the intracellular. O3-acetyl-L-serine:hydrogen-sulfide 2-amino-2-carboxyethyltransferase (EC 2.5.1.47, 2.5.1.49, 2.5.1.65, 4.2.99.8), encoded by lwe0186 or MetaCyc_GI5X_187_MONOMER.
- H(+) + S-sulfo-L-cysteine + acetate <-> trioxidosulfanidosulfate(1-) + O-acetyl-L-serine zwitterion in the intracellular. O3-Acetyl-L-serine acetate-lyase (adding hydrogen sulfide) (EC 2.5.1.47, 2.5.1.48), encoded by MetaCyc_GI5X_187_MONOMER.
- H2O + L-cysteine zwitterion <-> H(+) + NH4(+) + pyruvate + hydrogen sulfide in the intracellular. L-Cysteine hydrogen-sulfide-lyase (deaminating; pyruvate-forming) (EC 4.1.99.1, 4.4.1.1, 4.4.1.8), encoded by lwe1697 or lwe2319.
- O-acetyl-L-homoserine zwitterion + hydrogen sulfide <-> homocysteine zwitterion + acetate in the intracellular. O-acetyl-L-homoserine:hydrogen sulfide S-(3-amino-3-carboxypropyl)transferase (EC 2.5.1.49, 4.2.99.10, 4.2.99.8), encoded by lwe0562 or lwe1698 or MetaCyc_GI5X_578_MONOMER.
- H(+) + acetate + L-cystathionine dizwitterion <-> L-cysteine zwitterion + O-acetyl-L-homoserine zwitterion in the intracellular. O-Acetyl-L-homoserine succinate-lyase (adding cysteine) (EC 2.5.1.48, 2.5.1.49, 4.2.99.9), encoded by lwe1698 or MetaCyc_GI5X_1720_MONOMER.
- H(+) + succinate(2-) + L-cystathionine dizwitterion <-> L-cysteine zwitterion + O-succinyl-L-homoserinate(1-) in the intracellular. O-Succinyl-L-homoserine succinate-lyase (adding cysteine) (EC 2.5.1.48, 4.2.99.9), encoded by lwe1698 or MetaCyc_GI5X_1720_MONOMER.
- H(+) + H2O + O-succinyl-L-homoserinate(1-) <-> 2 H(+) + NH4(+) + 2-oxobutanoate + succinate(2-) in the intracellular. O-Succinyl-L-homoserine succinate-lyase (deaminating; 2-oxobutanoate-forming) (EC 2.5.1.48, 4.2.99.9), encoded by lwe1698 or MetaCyc_GI5X_1720_MONOMER.
- H2O + L-cystine zwitterion <-> NH4(+) + pyruvate + 3-disulfanyl-L-alanine zwitterion in the intracellular. L-Cystine L-Cysteine-lyase (deaminating) (EC 4.4.1.1, 4.4.1.8), encoded by lwe1697 or lwe2319.
- H2O + dioxygen + L-methionine zwitterion <-> NH4(+) + hydrogen peroxide + 4-methylthio-2-oxobutanoate in the intracellular. L-Methionine:oxygen oxidoreductase (deaminating) (EC 1.4.3.2), encoded by lwe0260.
- L-methionine zwitterion + (6S)-5,6,7,8-tetrahydrofolate <-> homocysteine zwitterion + 5-methyltetrahydrofolate(2-) in the intracellular. 5-Methyltetrahydrofolate:L-homocysteine S-methyltransferase (EC 2.1.1.13, 2.1.1.14), encoded by lwe1696 or lwe1699 or MetaCyc_GI5X_1718_MONOMER.
- homocysteine zwitterion + betaine <-> N,N-dimethylglycine zwitterion + L-methionine zwitterion in the intracellular. Trimethylaminoacetate:L-homosysteine S-methyltransferase (EC 2.1.1.5), encoded by lwe1696 or lwe1699.
- S-methyl-5-thio-alpha-D-ribose 1-phosphate(2-) <-> S-methyl-5-thio-D-ribulose 1-phosphate(2-) in the intracellular. 5-Methylthio-5-deoxy-D-ribose-1-phosphate ketol-isomerase (EC 5.3.1.23), no gene assigned.

Genes: lwe1190, lwe1453, lwe2323, MetaCyc_GI5X_1211_MONOMER, MetaCyc_GI5X_1475_MONOMER, MetaCyc_GI5X_2398_MONOMER, lwe1454, MetaCyc_GI5X_1476_MONOMER, lwe2496, MetaCyc_GI5X_2572_MONOMER, lwe0260, lwe1507, lwe1697, lwe2319, MetaCyc_GI5X_1720_MONOMER, MetaCyc_GI5X_1719_MONOMER, lwe1699, lwe1696, MetaCyc_GI5X_855_MONOMER, MetaCyc_GI5X_1721_MONOMER, lwe1683, MetaCyc_GI5X_1705_MONOMER, lwe0291, MetaCyc_GI5X_307_MONOMER, lwe1305, MetaCyc_GI5X_1327_MONOMER, MetaCyc_GI5X_1529_MONOMER, lwe1698, lwe0186, MetaCyc_GI5X_187_MONOMER, lwe0201, MetaCyc_GI5X_217_MONOMER, lwe1831, lwe1832, lwe1916, MetaCyc_GI5X_1966_MONOMER, MetaCyc_GI5X_2324_MONOMER, lwe0172, lwe1034, lwe1547, lwe1685, lwe0561, MetaCyc_GI5X_577_MONOMER, lwe0562, MetaCyc_GI5X_578_MONOMER, MetaCyc_GI5X_1718_MONOMER

Subsystem: Cysteine and methionine metabolism